A KEGG organism pathway
Organism: Methylorubrum thiocyanatum JCM 10893
The steps and any description are KEGG's general ones. This genome's genes are matched to them by orthology.
Only part of this genome's gene assignments is listed here.

Reactions
* L-Methionine => S-Adenosyl-L-methionine. Orthophosphate + Diphosphate + S-Adenosyl-L-methionine <=> ATP + L-Methionine + H2O (R00177, EC 2.5.1.6). Catalysed by S-adenosylmethionine synthetase: metK (JCM10893A_04600).

This pathway is Biosynthesis of various plant secondary metabolites - Methylorubrum thiocyanatum JCM 10893.
KEGG pathway mthc00999
Class: Metabolism > Biosynthesis of other secondary metabolites
